Steroid degradation - Aeromicrobium sp. A1-2
KEGG pathway aeb00984
Organism: Aeromicrobium sp. A1-2 (Prokaryotes > Bacteria > Actinomycetota > Aeromicrobium)
Derived from the reference map by orthology, which does not show that the pathway is active here.
Class: Metabolism > Xenobiotics biodegradation and metabolism

[Reactions]
  Cholesterol => Cholest-4-en-3-one. Cholesterol + Oxygen <=> Cholest-4-en-3-one + Hydrogen peroxide (R01459, EC 1.1.3.6). Catalysed by cholesterol oxidase: C6I20_01850, C6I20_09285.
  Cholest-4-en-3-one => Delta4-Dafachronic acid. Cholest-4-en-3-one + 6 Reduced ferredoxin + 6 H+ + 3 Oxygen <=> Delta4-Dafachronic acid + 6 Oxidized ferredoxin + 4 H2O (R11357, EC 1.14.15.29). Catalysed by cholest-4-en-3-one 26-monooxygenase: C6I20_03435.
  Androstenedione => Androsta-1,4-diene-3,17-dione. Androstenedione + Acceptor <=> Androsta-1,4-diene-3,17-dione + Reduced acceptor (R09884, EC 1.3.99.4). Catalysed by 3-oxosteroid 1-dehydrogenase: C6I20_03230.
  Androsta-1,4-diene-3,17-dione => 9alpha-Hydroxyandrosta-1,4-diene-3,17-dione. Androsta-1,4-diene-3,17-dione + 2 Reduced ferredoxin + 2 H+ + Oxygen <=> 9alpha-Hydroxyandrosta-1,4-diene-3,17-dione + 2 Oxidized ferredoxin + H2O (R09860, EC 1.14.15.30). Catalysed by 3-ketosteroid 9alpha-monooxygenase subunit A: C6I20_03500; 3-ketosteroid 9alpha-monooxygenase subunit B: C6I20_03510.
  3-Hydroxy-9,10-secoandrosta-1,3,5(10)-triene-9,17-dione => 3,4-Dihydroxy-9,10-secoandrosta-1,3,5(10)-triene-9,17-dione. 3-Hydroxy-9,10-secoandrosta-1,3,5(10)-triene-9,17-dione + Reduced FMN + Oxygen <=> 3,4-Dihydroxy-9,10-secoandrosta-1,3,5(10)-triene-9,17-dione + FMN + H2O (R09819, EC 1.14.14.12). Catalysed by 3-hydroxy-9,10-secoandrosta-1,3,5(10)-triene-9,17-dione monooxygenase: C6I20_03260; 3-hydroxy-9,10-secoandrosta-1,3,5(10)-triene-9,17-dione monooxygenase reductase component: C6I20_03275.
  3,4-Dihydroxy-9,10-secoandrosta-1,3,5(10)-triene-9,17-dione => 3-Hydroxy-5,9,17-trioxo-4,5:9,10-disecoandrosta-1(10),2-dien-4-oate. 3,4-Dihydroxy-9,10-secoandrosta-1,3,5(10)-triene-9,17-dione + Oxygen <=> 3-Hydroxy-5,9,17-trioxo-4,5:9,10-disecoandrosta-1(10),2-dien-4-oate (R04597, EC 1.13.11.25). Catalysed by 3,4-dihydroxy-9,10-secoandrosta-1,3,5(10)-triene-9,17-dione 4,5-dioxygenase: C6I20_03270.
  3-Hydroxy-5,9,17-trioxo-4,5:9,10-disecoandrosta-1(10),2-dien-4-oate => 3-[(3aS,4S,7aS)-7a-Methyl-1,5-dioxo-octahydro-1H-inden-4-yl]propanoate. 3-Hydroxy-5,9,17-trioxo-4,5:9,10-disecoandrosta-1(10),2-dien-4-oate + H2O <=> 3-[(3aS,4S,7aS)-7a-Methyl-1,5-dioxo-octahydro-1H-inden-4-yl]propanoate + (2Z,4Z)-2-Hydroxyhexa-2,4-dienoate (R09883, EC 3.7.1.17). Catalysed by 4,5:9,10-diseco-3-hydroxy-5,9,17-trioxoandrosta-1(10),2-diene-4-oate hydrolase: C6I20_03265.
  3-[(3aS,4S,7aS)-7a-Methyl-1,5-dioxo-octahydro-1H-inden-4-yl]propanoate => 3-[(3aS,4S,7aS)-7a-Methyl-1,5-dioxo-octahydro-1H-inden-4-yl]propanoyl-CoA. ATP + 3-[(3aS,4S,7aS)-7a-Methyl-1,5-dioxo-octahydro-1H-inden-4-yl]propanoate + CoA <=> AMP + Diphosphate + 3-[(3aS,4S,7aS)-7a-Methyl-1,5-dioxo-octahydro-1H-inden-4-yl]propanoyl-CoA (R10769, EC 6.2.1.41). Catalysed by HIP---CoA ligase: C6I20_03325.
  3-[(3aS,4S,7aS)-7a-Methyl-1,5-dioxo-octahydro-1H-inden-4-yl]propanoyl-CoA <=> 3-[(3aS,4S,5R,7aS)-5-Hydroxy-7a-methyl-1-oxooctahydro-1H-inden-4-yl]propanoyl-CoA (R13475, EC 1.1.-.-). Catalysed by hydroxylacyl dehydrogenase: C6I20_03335.
  3-[(3aS,4S,5R,7aS)-5-Hydroxy-7a-methyl-1-oxooctahydro-1H-inden-4-yl]propanoyl-CoA => (2E)-3-[(3aS,4S,5R,7aS)-5-Hydroxy-7a-methyl-1-oxooctahydro-1H-inden-4-yl]prop-2-enoyl-CoA. 3-[(3aS,4S,5R,7aS)-5-Hydroxy-7a-methyl-1-oxooctahydro-1H-inden-4-yl]propanoyl-CoA + Acceptor <=> (2E)-3-[(3aS,4S,5R,7aS)-5-Hydroxy-7a-methyl-1-oxooctahydro-1H-inden-4-yl]prop-2-enoyl-CoA + Reduced acceptor (R13476, EC 1.3.99.-). Catalysed by 5OH-HIP-CoA dehydrogenase: C6I20_03305; 5OH-HIP-CoA dehydrogenase: C6I20_03330.
  (2E)-3-[(3aS,4S,5R,7aS)-5-Hydroxy-7a-methyl-1-oxooctahydro-1H-inden-4-yl]prop-2-enoyl-CoA => 3-[(3aS,4S,5R,7aS)-5-Hydroxy-7a-methyl-1-oxooctahydro-1H-inden-4-yl]-3-hydroxypropanoyl-CoA. (2E)-3-[(3aS,4S,5R,7aS)-5-Hydroxy-7a-methyl-1-oxooctahydro-1H-inden-4-yl]prop-2-enoyl-CoA + H2O <=> 3-[(3aS,4S,5R,7aS)-5-Hydroxy-7a-methyl-1-oxooctahydro-1H-inden-4-yl]-3-hydroxypropanoyl-CoA (R13477, EC 4.2.1.-). Catalysed by enoyl-CoA hydratase: C6I20_02185, C6I20_16720.
  3-[(3aS,4S,5R,7aS)-5-Hydroxy-7a-methyl-1-oxooctahydro-1H-inden-4-yl]-3-hydroxypropanoyl-CoA <=> 3-[(3aS,4S,5R,7aS)-5-Hydroxy-7a-methyl-1-oxooctahydro-1H-inden-4-yl]-3-oxopropanoyl-CoA (R13478). Catalysed by 3-hydroxyl acyl-CoA dehydrogenase: C6I20_03395.
  3-[(3aS,4S,5R,7aS)-5-Hydroxy-7a-methyl-1-oxooctahydro-1H-inden-4-yl]-3-oxopropanoyl-CoA => Acetyl-CoA + (3aS,4S,5R,7aS)-5-Hydroxy-7a-methyl-1-oxooctahydro-1H-indene-4-carboxyl-CoA. 3-[(3aS,4S,5R,7aS)-5-Hydroxy-7a-methyl-1-oxooctahydro-1H-inden-4-yl]-3-oxopropanoyl-CoA + CoA <=> (3aS,4S,5R,7aS)-5-Hydroxy-7a-methyl-1-oxooctahydro-1H-indene-4-carboxyl-CoA + Acetyl-CoA (R13479, EC 2.3.1.16). Catalysed by acetyl-CoA acyltransferase: C6I20_03345, C6I20_03430, C6I20_03655.
  (3aS,4S,5R,7aS)-5-Hydroxy-7a-methyl-1-oxooctahydro-1H-indene-4-carboxyl-CoA <=> (7aS)-7a-Methyl-1,5-dioxo-2,3,5,6,7,7a-hexahydro-1H-indene-4-carboxyl-CoA (R13480). Catalysed by hydroxylacyl dehydrogenase: C6I20_03335; acyl-CoA dehydrogenase: C6I20_03370.
  (7aS)-7a-Methyl-1,5-dioxo-2,3,5,6,7,7a-hexahydro-1H-indene-4-carboxyl-CoA => (3R)-2-(2-carboxyethyl)-3-methyl-6-oxocyclohex-1-ene-1-carboxyl-CoA. (7aS)-7a-Methyl-1,5-dioxo-2,3,5,6,7,7a-hexahydro-1H-indene-4-carboxyl-CoA + H2O <=> (3R)-2-(2-carboxyethyl)-3-methyl-6-oxocyclohex-1-ene-1-carboxyl-CoA (R13481, EC 4.1.-.-). Catalysed by HIEC-CoA hydrolase: C6I20_03385.
  (3R)-2-(2-carboxyethyl)-3-methyl-6-oxocyclohex-1-ene-1-carboxyl-CoA => 9-Carboxy-6-methyl-3,7-dioxononanoyl-CoA. (3R)-2-(2-carboxyethyl)-3-methyl-6-oxocyclohex-1-ene-1-carboxyl-CoA + H2O <=> 9-Carboxy-6-methyl-3,7-dioxononanoyl-CoA (R13482, EC 4.1.-.-). Catalysed by COCHEA-CoA hydrolase alpha subunit: C6I20_03380; COCHEA-CoA hydrolase beta subunit: C6I20_03375.
  9-Carboxy-6-methyl-3,7-dioxononanoyl-CoA => Acetyl-CoA + 7-Carboxy-4-methyl-5-oxoheptanoyl-CoA. 9-Carboxy-6-methyl-3,7-dioxononanoyl-CoA + CoA <=> 7-Carboxy-4-methyl-5-oxoheptanoyl-CoA + Acetyl-CoA (R13483, EC 2.3.1.16). Catalysed by acetyl-CoA acyltransferase: C6I20_03345, C6I20_03430, C6I20_03655.
  7-Carboxy-4-methyl-5-oxoheptanoyl-CoA => (2E)-7-Carboxy-4-methyl-5-oxohept-2-enoyl-CoA. 7-Carboxy-4-methyl-5-oxoheptanoyl-CoA + Acceptor <=> (2E)-7-Carboxy-4-methyl-5-oxohept-2-enoyl-CoA + Reduced acceptor (R13484, EC 1.3.99.-). Catalysed by acyl-CoA dehydrogenase: C6I20_03315; acyl-CoA dehydrogenase: C6I20_03310.
  (2E)-7-Carboxy-4-methyl-5-oxohept-2-enoyl-CoA => 7-Carboxy-3-hydroxy-4-methyl-5-oxoheptanoyl-CoA. (2E)-7-Carboxy-4-methyl-5-oxohept-2-enoyl-CoA + H2O <=> 7-Carboxy-3-hydroxy-4-methyl-5-oxoheptanoyl-CoA (R13485, EC 4.2.1.-). Catalysed by enoyl-CoA hydratase: C6I20_03320.
  Delta4-Dafachronic acid => (25S)-3-Oxocholest-4-en-26-oyl-CoA. ATP + Delta4-Dafachronic acid + CoA <=> AMP + Diphosphate + (25S)-3-Oxocholest-4-en-26-oyl-CoA (R10770, EC 6.2.1.42). Catalysed by 3-oxocholest-4-en-26-oate---CoA ligase: C6I20_03475.
  (25S)-3-Oxocholest-4-en-26-oyl-CoA => 3-Oxocholest-4,24-dien-26-oyl-CoA. (25S)-3-Oxocholest-4-en-26-oyl-CoA + Acceptor <=> 3-Oxocholest-4,24-dien-26-oyl-CoA + Reduced acceptor (R13463, EC 1.3.99.-). Catalysed by 3-oxocholest-4-en-26-oyl-CoA dehydrogenase alpha subunit: C6I20_03495; 3-oxocholest-4-en-26-oyl-CoA dehydrogenase beta subunit: C6I20_03490.
  (25R)-3-Oxocholest-4-en-26-oate => (25R)-3-Oxocholest-4-en-26-oyl-CoA. (25R)-3-Oxocholest-4-en-26-oate + ATP + CoA <=> (25R)-3-Oxocholest-4-en-26-oyl-CoA + AMP + Diphosphate (R13461, EC 6.2.1.42). Catalysed by 3-oxocholest-4-en-26-oate---CoA ligase: C6I20_03475.
  (25R)-3-Oxocholest-4-en-26-oyl-CoA <=> (25S)-3-Oxocholest-4-en-26-oyl-CoA (R13462, EC 5.1.99.4). Catalysed by alpha-methylacyl-CoA racemase: C6I20_15965.
  5-Androstene-3,17-dione <=> Androstenedione (R09955, EC 5.3.3.1). Catalysed by steroid Delta-isomerase: C6I20_03455.
  3,24-Dioxocholest-4-en-26-oyl-CoA => Propanoyl-CoA + 3-Oxochol-4-en-24-oyl-CoA. 3,24-Dioxocholest-4-en-26-oyl-CoA + CoA <=> 3-Oxochol-4-en-24-oyl-CoA + Propanoyl-CoA (R13467, EC 2.3.1.16). Catalysed by acetyl-CoA acyltransferase: C6I20_03345, C6I20_03430, C6I20_03655.
  3-Oxochol-4-en-24-oyl-CoA => 3-Oxochol-4,22-dien-24-oyl-CoA. 3-Oxochol-4-en-24-oyl-CoA + Acceptor <=> 3-Oxochol-4,22-dien-24-oyl-CoA + Reduced acceptor (R13468, EC 1.3.99.-). Catalysed by 3-oxochol-4-en-24-oyl-CoA dehydrogenase: C6I20_03190.
  3-Oxochol-4,22-dien-24-oyl-CoA => (22S)-Hydroxy-3-oxochol-4-en-24-oyl-CoA. 3-Oxochol-4,22-dien-24-oyl-CoA + H2O <=> (22S)-Hydroxy-3-oxochol-4-en-24-oyl-CoA (R13469). Catalysed by 3-oxochol-4,22-dien-24-oyl-CoA hydratase (S-form): C6I20_03225.
  (22S)-Hydroxy-3-oxochol-4-en-24-oyl-CoA => 3,22-Dioxochol-4-en-24-oyl-CoA. (22S)-Hydroxy-3-oxochol-4-en-24-oyl-CoA + NAD+ <=> 3,22-Dioxochol-4-en-24-oyl-CoA + NADH + H+ (R13470, EC 1.1.1.-). Catalysed by (22S)-hydroxy-3-oxochol-4-en-24-oyl-CoA dehydrogenase: C6I20_03575.
  3,22-Dioxochol-4-en-24-oyl-CoA => Acetyl-CoA + 3-Oxopregnene-20-carboxyl-CoA. 3,22-Dioxochol-4-en-24-oyl-CoA + CoA <=> 3-Oxopregnene-20-carboxyl-CoA + Acetyl-CoA (R13471, EC 2.3.1.16). Catalysed by acetyl-CoA acyltransferase: C6I20_03345, C6I20_03430, C6I20_03655.
  3-Oxopregnene-20-carboxyl-CoA => 3-Oxo-4,17-pregnadiene-20-carboxyl-CoA. 3-Oxopregnene-20-carboxyl-CoA + Acceptor <=> 3-Oxo-4,17-pregnadiene-20-carboxyl-CoA + Reduced acceptor (R13472). Catalysed by 3-oxo-4-pregnene-20-carboxyl-CoA dehydrogenase beta subunit: C6I20_03210.
  3-Oxo-4,17-pregnadiene-20-carboxyl-CoA => 17-Hydroxy-3-oxo-4-pregnene-20-carboxyl-CoA. 3-Oxo-4,17-pregnadiene-20-carboxyl-CoA + H2O <=> 17-Hydroxy-3-oxo-4-pregnene-20-carboxyl-CoA (R13473, EC 4.2.1.-). Catalysed by 3-oxo-4,17-pregnadiene-20-carboxyl-CoA hydratase alpha subunit: C6I20_03215.
  17-Hydroxy-3-oxo-4-pregnene-20-carboxyl-CoA => Propanoyl-CoA + Androstenedione. 17-Hydroxy-3-oxo-4-pregnene-20-carboxyl-CoA <=> Androstenedione + Propanoyl-CoA (R13474, EC 4.1.3.-). Catalysed by 17-hydroxy-3-oxo-4-pregnene-20-carboxyl-CoA lyase: C6I20_03220.
